16bestgem Saccharina latissima FEMALE: mannitol cycle
Organism: Saccharina latissima
3 reactions and 6 genes.

- NAD+ + D-mannitol → keto-D-fructose + NADH + H+ in the cytosol. D-Mannitol:NAD+ 2-oxidoreductase, encoded by (S_latissima_F_contig570_13466_1) or (S_latissima_F_contig302_9315_1).
- keto-D-fructose → β-D-fructofuranose in the cytosol. RXN-14515, no gene assigned.
- β-D-fructofuranose + ATP → H+ + β-D-fructofuranose 6-phosphate + ADP in the cytosol. ATP:D-fructose 6-phosphotransferase, encoded by (S_latissima_F_contig754_15381_1) or (S_latissima_F_contig249_7801_1) or (S_latissima_F_contig513_12802_1) or (S_latissima_F_contig108_668_1).

Genes: S_latissima_F_contig754_15381_1, S_latissima_F_contig249_7801_1, S_latissima_F_contig513_12802_1, S_latissima_F_contig108_668_1, S_latissima_F_contig570_13466_1, S_latissima_F_contig302_9315_1